UMP biosynthesis via salvage pathway in Desulfococcus multivorans DSM 2059

Class: Pyrimidine metabolism. Proteins placed by automatic annotation (unreviewed entries).

Sub-pathway: UMP from uracil
Step 1 of 1: uracil phosphoribosyltransferase (EC 2.4.2.9). Genes: upp (dsmv_1088, S7VD56)
  UMP + diphosphate = 5-phospho-alpha-D-ribose 1-diphosphate + uracil [RHEA:13017]
